Carbohydrate-active enzymes of one genome, by CAZy family (locus or protein name [GenBank protein]).
Glycoside Hydrolases (GH) in 12 proteins; GlycosylTransferases (GT) in 22 proteins; Carbohydrate Esterases (CE) in 2 proteins; Carbohydrate-Binding Modules (CBM) in 2 proteins

GH3 (2): Psal006a_00051 [QGN93499.1]; Psal006a_02144 (NagZ) [QGN95524.1]
GH17 (1): Psal006a_02042 [QGN95426.1]
GH23 (1): Psal006a_01888 (SlT) [QGN95275.1]
GH23+CBM50+CBM50+CBM50+CBM50+CBM50 (1): Psal006a_01806 (MltD) [QGN95194.1]
GH32 (1): Psal006a_02272 (SacA) [QGN95652.1]
GH73 (1): Psal006a_01227 (FlgJ) [QGN94633.1]
GH103 (1): Psal006a_02862 (MltB) [QGN96230.1]
GHnc (4): Psal006a_02051 [QGN95434.1]; Psal006a_01349 [QGN94748.1]; Psal006a_01486 [QGN94882.1]; Psal006a_02599 [QGN95970.1]
GT2 (5): Psal006a_00919 (ArnC) [QGN94330.1]; Psal006a_02570 (HyaD) [QGN95941.1]; Psal006a_00105 [QGN93550.1]; Psal006a_02571 [QGN95942.1]; Psal006a_03167 [QGN96522.1]
GT4 (4): Psal006a_00107 [QGN93552.1]; Psal006a_00461 (MfpsA) [QGN93895.1]; Psal006a_00108 [QGN93553.1]; Psal006a_00464 [QGN93896.1]
GT9 (2): Psal006a_02573 (RfaF) (fragment) [QGN95944.1]; Psal006a_02572 (RfaC) [QGN95943.1]
GT19 (1): Psal006a_02512 (LpxB) [QGN95884.1]
GT28 (1): Psal006a_00017 (MurG) [QGN93466.1]
GT30 (1): Psal006a_02568 (WaaA) [QGN95939.1]
GT41 (2): Psal006a_02105 [QGN95487.1]; Psal006a_02096 [QGN95478.1]
GT51 (2): Psal006a_03002 (MrcB) [QGN96366.1]; Psal006a_03131 (MrcA) [QGN96486.1]
GT83 (1): Psal006a_00916 (ArnT) [QGN94327.1]
GT119 (2): Psal006a_00016 (FtsW) [QGN93465.1]; Psal006a_02863 (MrdB) [QGN96231.1]
GTnc (1): Psal006a_00479 (PseG) [QGN93911.1]
CE4 (1): Psal006a_02854 [QGN96222.1]
CE11 (1): Psal006a_00023 (LpxC) [QGN93472.1]
CBM50 (1): Psal006a_01451 (AmiC) [QGN94848.1]

Name of this entry: Piscirickettsia salmonis Psal-006a.